AMP biosynthesis via de novo pathway in Actinomadura mexicana

Class: Purine metabolism. Proteins placed by automatic annotation (unreviewed entries).

Sub-pathway: AMP from IMP
Step 1 of 2: adenylosuccinate synthase (EC 6.3.4.4). Genes: purA (SAMN06265355_105462, A0A238YEI2), purA (SAMN06265355_12347, A0A239G697)
  IMP + L-aspartate + GTP = N(6)-(1,2-dicarboxyethyl)-AMP + GDP + phosphate + 2 H(+) [RHEA:15753]
Step 2 of 2: adenylosuccinate lyase (EC 4.3.2.2). Genes: SAMN06265355_12352 (A0A239G7E8)
  N(6)-(1,2-dicarboxyethyl)-AMP = fumarate + AMP [RHEA:16853]
  (2S)-2-[5-amino-1-(5-phospho-beta-D-ribosyl)imidazole-4-carboxamido]succinate = 5-amino-1-(5-phospho-beta-D-ribosyl)imidazole-4-carboxamide + fumarate [RHEA:23920]
